Glutathione biosynthesis in Photobacterium aquimaris

Class: Sulfur metabolism. Proteins placed by automatic annotation (unreviewed entries).

Sub-pathway: glutathione from L-cysteine and L-glutamate
Step 1 of 2: glutamate--cysteine ligase (EC 6.3.2.2). Genes: gshA (PAQU9191_02666, A0A1Y6KYW1)
  L-cysteine + L-glutamate + ATP = gamma-L-glutamyl-L-cysteine + ADP + phosphate + H(+) [RHEA:13285]
Step 2 of 2: glutathione synthase (EC 6.3.2.3). Genes: gshB_2 (PAQU9191_02584, A0A1A6TLH8), gshB_1 (PAQU9191_01767, A0A1Y6KZF4)
  gamma-L-glutamyl-L-cysteine + glycine + ATP = glutathione + ADP + phosphate + H(+) [RHEA:13557]

Not placed at a step:
Other members. Genes: PAQU9191_00189 (A0A1Y6KS02)
